Lanosterol biosynthesis in Cordyceps militaris CM01

Class: Terpene metabolism. Proteins placed by automatic annotation (unreviewed entries).

Sub-pathway: lanosterol from farnesyl diphosphate
Step 1 of 3: squalene synthase (EC 2.5.1.21). Genes: CCM_07634 (G3JQD2)
  2 (2E,6E)-farnesyl diphosphate + NADPH + H(+) = squalene + 2 diphosphate + NADP(+) [RHEA:32295]
  2 (2E,6E)-farnesyl diphosphate + NADH + H(+) = squalene + 2 diphosphate + NAD(+) [RHEA:32299]
Step 2 of 3: squalene monooxygenase (EC 1.14.14.17). Genes: CCM_07184 (G3JM40)
  squalene + reduced [NADPH--hemoprotein reductase] + O2 = (S)-2,3-epoxysqualene + oxidized [NADPH--hemoprotein reductase] + H2O + H(+) [RHEA:25282]
